FAD biosynthesis in Cerasicoccus arenae

Class: Cofactor biosynthesis. Proteins placed by automatic annotation (unreviewed entries).

Sub-pathway: FAD from FMN
Step 1 of 1: FAD synthase (EC 2.7.7.2); riboflavin kinase (EC 2.7.1.26). Genes: GCM10007047_28010 (A0A8J3GFX1)
  FMN + ATP + H(+) = FAD + diphosphate [RHEA:17237]
  riboflavin + ATP = FMN + ADP + H(+) [RHEA:14357]
